GDP-alpha-D-mannose biosynthesis in Armillaria ostoyae

Class: Nucleotide-sugar biosynthesis. Proteins placed by automatic annotation (unreviewed entries).

Sub-pathway: alpha-D-mannose 1-phosphate from D-fructose 6-phosphate
Step 1 of 2: mannose-6-phosphate isomerase (EC 5.3.1.8). Genes: ARMOST_13691 (A0A284RNH0)
  D-mannose 6-phosphate = D-fructose 6-phosphate [RHEA:12356]
Step 2 of 2: phosphomannomutase (EC 5.4.2.8). Genes: ARMOST_07060 (A0A284R4T7)
  alpha-D-mannose 1-phosphate = D-mannose 6-phosphate [RHEA:11140]
